Pathway: Glutathione metabolism - Aerococcus loyolae
KEGG pathway aloy00480
Organism: Aerococcus loyolae (Prokaryotes > Bacteria > Bacilli > Aerococcus)
Projected from a reference pathway through KEGG orthologs, so not all of it need apply to this organism.
Class: Metabolism > Metabolism of other amino acids

## Glutathione biosynthesis, glutamate => glutathione (module M00118, partly present)
1. L-Glutamate => gamma-L-Glutamyl-L-cysteine. ATP + L-Glutamate + L-Cysteine <=> ADP + Orthophosphate + gamma-L-Glutamyl-L-cysteine (R00894, EC 6.3.2.2). Catalysed by glutamate---cysteine ligase: gshAB (CJ190_006145).
2. gamma-L-Glutamyl-L-cysteine => Glutathione. ATP + gamma-L-Glutamyl-L-cysteine + Glycine <=> ADP + Orthophosphate + Glutathione (R00497, EC 6.3.2.3). Catalysed by glutamate---cysteine ligase / glutathione synthase: gshAB.

## Further reactions
  NADPH + Glutathione disulfide => NADP+ + Glutathione. 2 Glutathione + NADP+ <=> Glutathione disulfide + NADPH + H+ (R00115, EC 1.8.1.7). Catalysed by glutathione reductase (NADPH): gorA (CJ190_005290).
  Cys-Gly => Glycine + L-Cysteine. Cys-Gly + H2O <=> L-Cysteine + Glycine (R00899, EC 3.4.11.1, 3.4.11.2). Catalysed by leucyl aminopeptidase: CJ190_001520; aminopeptidase N: CJ190_005415.
  R-S-Cysteinylglycine => S-Substituted L-cysteine + Glycine. R-S-Cysteinylglycine + H2O <=> S-Substituted L-cysteine + Glycine (R04951, EC 3.4.11.1, 3.4.11.2). Catalysed by leucyl aminopeptidase: CJ190_001520; aminopeptidase N: CJ190_005415.
  NADP+ => NADPH. 6-Phospho-D-gluconate + NADP+ <=> D-Ribulose 5-phosphate + CO2 + NADPH + H+ (R01528, EC 1.1.1.44). Catalysed by 6-phosphogluconate dehydrogenase: gndA (CJ190_003105).
  NADP+ => NADPH. beta-D-Glucose 6-phosphate + NADP+ <=> D-Glucono-1,5-lactone 6-phosphate + NADPH + H+ (R02736, EC 1.1.1.363, 1.1.1.49). Catalysed by glucose-6-phosphate 1-dehydrogenase: zwf (CJ190_002575).
